Organism: Helianthus annuus
Source: MapMan bin assignment (PLAZA 5.0)

Genes assigned to this bin (6):
HanXRQChr16g0522651, HanXRQChr01g0012921, HanXRQChr10g0291681, HanXRQChr05g0156481, HanXRQChr09g0263911, HanXRQChr10g0287561

MapMan bin: Chromatin organisation > post-translational histone modification > PRC1 bifunctional histone ubiquitination and methylation reader complex > associated factors > regulatory protein (VAL)
Identifier: 12.3.6.2.3
Parent bin: Chromatin organisation > post-translational histone modification > PRC1 bifunctional histone ubiquitination and methylation reader complex > associated factors
